Two-component system - Phycicoccus endophyticus
KEGG pathway pei02020
Organism: Phycicoccus endophyticus (Prokaryotes > Bacteria > Actinomycetota > Phycicoccus)
The steps and any description are KEGG's general ones. This genome's genes are matched to them by orthology.
Class: Environmental Information Processing > Signal transduction

Interactions and regulation (reference wiring, genes placed by orthology):
Key: -> activation, -| inhibition, => induced expression, =| repressed expression, --- binding, -+- dissociation, ..> indirect effect, -/- lost interaction, ... state change.
Orthophosphate is linked to H9L10_00160 [senX3] (relation type not given)
H9L10_00160 [senX3] -> H9L10_00165 [regX3] (phosphorylation)
H9L10_00165 [regX3] => phoA; pstS; H9L10_00160 [senX3]
H9L10_03965 [desK] -> H9L10_03960 [desR] (phosphorylation)
H9L10_02840 [mtrB] -> H9L10_02835 [mtrA] (phosphorylation)
H9L10_02835 [mtrA] => dnaA
H9L10_08095 [glnD] -> H9L10_08100 [glnB]

Genes:
phoA (H9L10_01195): alkaline phosphatase [K01077; EC 3.1.3.1]
H9L10_00160: two-component sensor histidine kinase [K07768; EC 2.7.13.3]
H9L10_00165: response regulator transcription factor [K07776]
pstS (H9L10_00030): phosphate ABC transporter substrate-binding protein PstS [K02040]
H9L10_05580: heme A synthase [K02259; EC 1.17.99.9]
H9L10_00770: trypsin-like peptidase domain-containing protein [K08372; EC 3.4.21.-]
H9L10_09555: trypsin-like peptidase domain-containing protein [K08372; EC 3.4.21.-]
H9L10_02840: HAMP domain-containing histidine kinase [K07654; EC 2.7.13.3]
H9L10_02835: response regulator transcription factor [K07670]
dnaA (H9L10_13640): chromosomal replication initiator protein DnaA [K02313]
H9L10_06055: D-alanyl-D-alanine carboxypeptidase family protein [K07260; EC 3.4.17.14]
H9L10_15235: S8 family serine peptidase [K20486; EC 3.4.21.-]
H9L10_09520: CoA ester lyase [K01644; EC 4.1.3.34]
H9L10_10395: CoA ester lyase [K01644; EC 4.1.3.34]
H9L10_03090: NAD-dependent malic enzyme [K00027; EC 1.1.1.38]
H9L10_09025: NADP-dependent malic enzyme [K00027; EC 1.1.1.38]
H9L10_03965: histidine kinase [K07778; EC 2.7.13.3]
H9L10_03960: response regulator transcription factor [K07693]
H9L10_13520: hypothetical protein [K02651]
cpaB (H9L10_13480): Flp pilus assembly protein CpaB [K02279]
H9L10_13475: P-loop NTPase [K02282]
H9L10_02980: CpaF family protein [K02283; EC 7.4.2.8]
H9L10_11340: TadA family conjugal transfer-associated ATPase [K02283; EC 7.4.2.8]
H9L10_13465: CpaF family protein [K02283; EC 7.4.2.8]
H9L10_02985: type II secretion system F family protein [K12510]
H9L10_11335: hypothetical protein [K12510]
H9L10_13460: type II secretion system F family protein [K12510]
H9L10_02990: type II secretion system F family protein [K12511]
H9L10_08095: [protein-PII] uridylyltransferase [K00990; EC 2.7.7.59]
H9L10_08100: P-II family nitrogen regulator [K04751]
glnA (H9L10_07105): type I glutamate--ammonia ligase [K01915; EC 6.3.1.2]
H9L10_01880: short-chain fatty acid transporter [K02106]
H9L10_01525: acetyl-CoA C-acetyltransferase [K00626; EC 2.3.1.9]
H9L10_06380: acetyl-CoA C-acetyltransferase [K00626; EC 2.3.1.9]
H9L10_08625: acetyl-CoA C-acetyltransferase [K00626; EC 2.3.1.9]
H9L10_12945: cation:dicarboxylase symporter family transporter [K11103]
H9L10_11445: Crp/Fnr family transcriptional regulator [K10914]
H9L10_14655: cytochrome ubiquinol oxidase subunit I [K00425; EC 7.1.1.7]
cydB (H9L10_14650): cytochrome d ubiquinol oxidase subunit II [K00426; EC 7.1.1.7]
H9L10_14590: low molecular weight phosphotyrosine protein phosphatase [K25307; EC 3.1.3.48]
